Organism: Trichlorobacter lovleyi SZ. Proteins placed by automatic annotation (unreviewed entries).

Sub-pathway: 7,8-diaminononanoate from 8-amino-7-oxononanoate (SAM route)
Step 1 of 1: adenosylmethionine--8-amino-7-oxononanoate transaminase (EC 2.6.1.62). Genes: bioA (Glov_2247, B3E4M7)
  (8S)-8-amino-7-oxononanoate + S-adenosyl-L-methionine = S-adenosyl-4-methylsulfanyl-2-oxobutanoate + (7R,8S)-7,8-diammoniononanoate [RHEA:16861]

Sub-pathway: biotin from 7,8-diaminononanoate
Step 1 of 2: dethiobiotin synthase (EC 6.3.3.3). Genes: bioD (Glov_2369, B3E598)
  (7R,8S)-7,8-diammoniononanoate + CO2 + ATP = (4R,5S)-dethiobiotin + ADP + phosphate + 3 H(+) [RHEA:15805]
  (7R,8S)-8-amino-7-(carboxyamino)nonanoate + ATP = (4R,5S)-dethiobiotin + ADP + phosphate + H(+) [RHEA:63684]

Not placed at a step:
Member: malonyl-[acyl-carrier protein] O-methyltransferase (EC 2.1.1.197). Genes: bioC (Glov_1664, B3EAE2)
  malonyl-[ACP] + S-adenosyl-L-methionine = malonyl-[ACP] methyl ester + S-adenosyl-L-homocysteine [RHEA:17105]

Pathway: biotin biosynthesis (cofactor biosynthesis) in Trichlorobacter lovleyi SZ.
